Organism: Manihot esculenta
Source: CassavaCyc enzyme list, placed on PMN pathways by enzyme name (computationally predicted pathway/genome database)

Steps:
1. a tetrahydrofolate + ATP + formate <=> an N10-formyltetrahydrofolate + ADP + phosphate (EC 6.3.4.3)
   enzyme: formate:tetrahydropteroylpolyglutamate ligase, encoded by Manes.03G089535
2. an N10-formyltetrahydrofolate + L-glutamate + ATP => an N10-formyltetrahydrofolate + ADP + phosphate (EC 6.3.2.17)
   enzyme: 10-formyl-tetrahydrofolylpolyglutamate synthetase, encoded by Manes.10G022675, Manes.10G022900, Manes.10G023400, Manes.09G016200, Manes.08G053400
3. L-serine + a tetrahydrofolate <=> glycine + a 5,10-methylenetetrahydrofolate + H2O (EC 2.1.2.1)
   enzyme: 5,10-methylenetetrahydrofolate:glycine hydroxymethyltransferase, encoded by Manes.16G078300, Manes.12G121800, Manes.03G144000, Manes.13G103800, Manes.07G019000, Manes.18G055500, Manes.18G072100, Manes.15G056800, Manes.15G056900
4. a 5,10-methylenetetrahydrofolate + L-glutamate + ATP => a 5,10-methylenetetrahydrofolate + ADP + phosphate (EC 6.3.2.17)
   no enzyme is linked to this step in the database
5. a tetrahydrofolate + L-glutamate + ATP => a tetrahydrofolate + ADP + phosphate (EC 6.3.2.17)
   enzyme: folylpoly-alpha-glutamate synthetase, encoded by Manes.10G022675, Manes.10G022900, Manes.10G023400, Manes.09G016200, Manes.08G053400

Genes (15): Manes.03G089535, Manes.10G022675, Manes.10G022900, Manes.10G023400, Manes.09G016200, Manes.08G053400, Manes.16G078300, Manes.12G121800, Manes.03G144000, Manes.13G103800, Manes.07G019000, Manes.18G055500, Manes.18G072100, Manes.15G056800, Manes.15G056900

Pathway name: folate polyglutamylation

Identifier: PWY-2161
Pathway class: Folate Biosynthesis
Evidence in the reference record: experimental

Summary (from the reference record of this pathway):
General background: Folates act as carriers of one-carbon units in bacterial, mammalian and plant tissues and have been found central to the biosynthesis of various elemental compounds, including glycine, methionine, formylmethionine, thymidylate, pantothenate and purine nucleotides [PMID 11337394]. Polyglutamylation of folates up to seven glutamates appears to be crucial since the turnover rate of those compounds is markedly increased [PMID 9190084] and meets the high demands for folates as observed in plants [PMID 11960743]. The turnover of polyglutamylated folates is realized in various pathways (see folate polyglutamylation II) ensuring the recycling and interconversion of those at high costs produced metabolites. The broad variety of folates biosynthesized in tetrahydrofolate biosynthesis II or folate transformations II form the substrates for the polyglutamylation (this pathway) and the pathway transforming the various folate species (see folate transformations I). About the pathway: Polyglutamylation probably takes place after the reduction step of dihydrofoalate to tetrahydrofolate inclusive the subsequent conversion of related derivatives. The addition of glutamate residues to folate occurs via γ-carboxy-links that represent a specific bond which cannot be cleaved by peptidases or proteases specific for α-carboxyl-linked peptide bonds and require the catalytic specificity of gamma-glutamyl hydrolase. The serine hydroxymethyltransferase converts 5,10-methylene-THF to tetrahydrofolate and possesses also a second catalytic activity converting 5,10-methenyl-tetrahydrofolate to 5-formyl-tetrahydrofolate in the presence of glycine [PMID 2201683] [PMID 1536856]. In the next reaction(s) folylpolyglutamate synthase catalyzes the stepwise formation of polyglutamates from various folates [PMID 11752472] which range from terahydrofolate polyglutamates over N10formyl-tetrahydrofolates to 5,10-methylene-tetrahydrofolates. The intermediary step of the reversible formation of N10formyl-tetrahydrofolate from tetrahydrofolate is carried out by formate-tetrahydrofolate ligase (syn. 10-formyl-THF synthetase) which has been demonstrated to possess a monofunctional activity in plants in contrast to the trifunctional complex in other eucaryotes [PMID 1644815] [PMID 12668769].
